Aliivibrio_sp__A13_bc59__testmultiplegenomes_RAST_fbamodel_SEED_model (TheMEMOLab/SalmonMicrobialGenomeAtlas_SMGA), a genome-scale metabolic model of Aliivibrio sp.: subsystems with one or two reactions
The model file names no subsystems; reactions are grouped by the subsystem or pathway that their identifiers have in BiGG, VMH, KEGG or MetaCyc, so a group may be only a fragment of its pathway.

glycerol-3-phosphate to cytochrome bo oxidase electron transfer
- Glycerol-3-phosphate + Ubiquinone-8 → Glycerone-phosphate + Ubiquinol-8 in the cytosol_0. sn glycerol 3 phosphate ubiquinone 8 oxidoreductase (EC 1.1.5.3, 1.1.99.5), encoded by Aliivibrio_sp._A13_bc59__testmultiplegenomes.RAST.CDS.3570 or Aliivibrio_sp._A13_bc59__testmultiplegenomes.RAST.CDS.3575 or (Aliivibrio_sp._A13_bc59__testmultiplegenomes.RAST.CDS.3576 and Aliivibrio_sp._A13_bc59__testmultiplegenomes.RAST.CDS.3577).
- Glycerol-3-phosphate + 2-Demethylmenaquinone 8 → Glycerone-phosphate + 2-Demethylmenaquinol 8 in the cytosol_0. anaerobic glycerol 3 phosphate dehydrogenase (EC 1.1.5.3, 1.1.99.5), encoded by Aliivibrio_sp._A13_bc59__testmultiplegenomes.RAST.CDS.3570 or (Aliivibrio_sp._A13_bc59__testmultiplegenomes.RAST.CDS.3576 and Aliivibrio_sp._A13_bc59__testmultiplegenomes.RAST.CDS.3577).

(aminomethyl)phosphonate degradation
- H2O + PPi → 2 Phosphate + H+ in the cytosol_0. diphosphate phosphohydrolase (EC 3.6.1.1), encoded by Aliivibrio_sp._A13_bc59__testmultiplegenomes.RAST.CDS.4239.

Taurine and hypotaurine metabolism
- ATP + Acetate ⇌ ADP + Acetylphosphate in the cytosol_0. ATP:acetate phosphotransferase (EC 2.7.2.1, 2.7.2.15), encoded by Aliivibrio_sp._A13_bc59__testmultiplegenomes.RAST.CDS.2866 or Aliivibrio_sp._A13_bc59__testmultiplegenomes.RAST.CDS.410.
- Phosphate + Acetyl-CoA ⇌ CoA + Acetylphosphate in the cytosol_0. acetyl CoA phosphate acetyltransferase (EC 2.3.1.8), encoded by Aliivibrio_sp._A13_bc59__testmultiplegenomes.RAST.CDS.409.

glycerol degradation I
- Glycerol [cytosol_0] ⇌ Glycerol [extracellular_0]. glycerol transport in/out via diffusion reversible, encoded by Aliivibrio_sp._A13_bc59__testmultiplegenomes.RAST.CDS.3567.

1,3-propanediol biosynthesis (engineered)
- D-Glucose [extracellular_0] + H+ [extracellular_0] → D-Glucose [cytosol_0] + H+ [cytosol_0]. D-glucose transport in via proton symport, encoded by Aliivibrio_sp._A13_bc59__testmultiplegenomes.RAST.CDS.3269.

Carbon fixation pathways in prokaryotes
- NADPH + Acrylyl-CoA ⇌ NADP + Propionyl-CoA in the cytosol_0. propanoyl CoA NADP plus 2 oxidoreductase (EC 1.3.1.-, 1.3.1.84), encoded by Aliivibrio_sp._A13_bc59__testmultiplegenomes.RAST.CDS.2343.
- FAD + Succinate + H+ → Fumarate + FADH2 in the cytosol_0. Succinate:(acceptor) oxidoreductase (EC 1.3.99.1), encoded by Aliivibrio_sp._A13_bc59__testmultiplegenomes.RAST.CDS.393 or Aliivibrio_sp._A13_bc59__testmultiplegenomes.RAST.CDS.392 or Aliivibrio_sp._A13_bc59__testmultiplegenomes.RAST.CDS.2082 or Aliivibrio_sp._A13_bc59__testmultiplegenomes.RAST.CDS.2083.

superoxide radicals degradation
- O2 + H2O2 → 2 H+ + 2 O2- in the cytosol_0. Superoxide:superoxide oxidoreductase (EC 1.15.1.1), encoded by Aliivibrio_sp._A13_bc59__testmultiplegenomes.RAST.CDS.503.

ATP biosynthesis
- ADP [cytosol_0] + Phosphate [cytosol_0] + 4 H+ [extracellular_0] ⇌ H2O [cytosol_0] + ATP [cytosol_0] + 3 H+ [cytosol_0]. F1 ATPase (EC 3.6.3.14, 7.1.2.2), encoded by Aliivibrio_sp._A13_bc59__testmultiplegenomes.RAST.CDS.2313 or Aliivibrio_sp._A13_bc59__testmultiplegenomes.RAST.CDS.2314 or (Aliivibrio_sp._A13_bc59__testmultiplegenomes.RAST.CDS.2309 and Aliivibrio_sp._A13_bc59__testmultiplegenomes.RAST.CDS.2312 and Aliivibrio_sp._A13_bc59__testmultiplegenomes.RAST.CDS.2308 and Aliivibrio_sp._A13_bc59__testmultiplegenomes.RAST.CDS.2311 and Aliivibrio_sp._A13_bc59__testmultiplegenomes.RAST.CDS.2310 and Aliivibrio_sp._A13_bc59__testmultiplegenomes.RAST.CDS.2316) or Aliivibrio_sp._A13_bc59__testmultiplegenomes.RAST.CDS.2315.

superpathway of methylglyoxal degradation
- D-Lactate + Ubiquinone-8 → Pyruvate + Ubiquinol-8 in the cytosol_0. D-lactate dehydrogenase (EC 1.1.-.-, 1.1.2.4, 1.1.5.-), encoded by Aliivibrio_sp._A13_bc59__testmultiplegenomes.RAST.CDS.635.

aerobic respiration I (cytochrome c)
- NADH + H+ + Ubiquinone-8 → NAD + Ubiquinol-8 in the cytosol_0. dihydronicotinamide adenine dinucleotide coenzyme Q reductase (EC 1.6.5.2, 1.6.5.3, 1.6.5.9), encoded by Aliivibrio_sp._A13_bc59__testmultiplegenomes.RAST.CDS.2113 or Aliivibrio_sp._A13_bc59__testmultiplegenomes.RAST.CDS.735.
- Succinate + Ubiquinone-8 → Fumarate + Ubiquinol-8 in the cytosol_0. fumarate reductase complex ie FRD involved in anaerobic respiration repressed in aerobic respiration (EC 1.3.5.1, 1.3.99.1), encoded by Aliivibrio_sp._A13_bc59__testmultiplegenomes.RAST.CDS.2080 or (Aliivibrio_sp._A13_bc59__testmultiplegenomes.RAST.CDS.2082 and Aliivibrio_sp._A13_bc59__testmultiplegenomes.RAST.CDS.392 and Aliivibrio_sp._A13_bc59__testmultiplegenomes.RAST.CDS.393 and Aliivibrio_sp._A13_bc59__testmultiplegenomes.RAST.CDS.2083) or Aliivibrio_sp._A13_bc59__testmultiplegenomes.RAST.CDS.395 or Aliivibrio_sp._A13_bc59__testmultiplegenomes.RAST.CDS.394 or Aliivibrio_sp._A13_bc59__testmultiplegenomes.RAST.CDS.2081.

sedoheptulose bisphosphate bypass
- ATP + Sedoheptulose7-phosphate → ADP + H+ + Sedoheptulose 1,7-bisphosphate in the cytosol_0. ATP:Sedoheptulose 7-phosphate 1-phosphotransferase (EC 2.7.1.11), encoded by Aliivibrio_sp._A13_bc59__testmultiplegenomes.RAST.CDS.2086.

pentose phosphate pathway (oxidative branch) I
- NADP + D-glucose-6-phosphate → NADPH + H+ + 6-phospho-D-glucono-1-5-lactone in the cytosol_0. D glucose 6 phosphate NADP plus 1 oxidoreductase (EC 1.1.1.363, 1.1.1.49), encoded by Aliivibrio_sp._A13_bc59__testmultiplegenomes.RAST.CDS.4185.

methanogenesis from H2 and CO2
- H2O + Formyl-methanofurans + 2 Oxidizedferredoxin ⇌ CO2 + H+ + Methanofurans + 2 Reducedferredoxin in the cytosol_0. rxn46184_c0 (EC 1.2.7.12), encoded by Aliivibrio_sp._A13_bc59__testmultiplegenomes.RAST.CDS.1346 or Aliivibrio_sp._A13_bc59__testmultiplegenomes.RAST.CDS.1737.

Biosynthesis of siderophore group nonribosomal peptides
- H2O + Isochorismate → Pyruvate + 2,3-Dihydroxy-2,3-dihydrobenzoate in the cytosol_0. Isochorismate pyruvate-hydrolase (EC 3.3.2.1), encoded by Aliivibrio_sp._A13_bc59__testmultiplegenomes.RAST.CDS.4082 or Aliivibrio_sp._A13_bc59__testmultiplegenomes.RAST.CDS.4021 or Aliivibrio_sp._A13_bc59__testmultiplegenomes.RAST.CDS.3415 or Aliivibrio_sp._A13_bc59__testmultiplegenomes.RAST.CDS.4081.

S-adenosyl-L-methionine cycle I
- S-Ribosylhomocysteine → Homocysteine + 4-5-dihydroxy-2-3-pentanedione in the cytosol_0. S ribosylhomocysteine lyase (EC 4.4.1.21), encoded by Aliivibrio_sp._A13_bc59__testmultiplegenomes.RAST.CDS.107.

superpathway of (Kdo)2-lipid A biosynthesis
- D-Arabinose5-phosphate ⇌ D-Ribulose5-phosphate in the cytosol_0. D arabinose 5 phosphate aldose ketose isomerase (EC 5.3.1.13), encoded by Aliivibrio_sp._A13_bc59__testmultiplegenomes.RAST.CDS.1916.

Lipid A-core biosynthesis (E. coli K-12)
- 3 H+ + kdo2-lipid a + ADP-L-glycero-D-manno-heptose ⇌ ADP + heptosyl-kdo2-lipidA in the cytosol_0. heptosyltransferase I (LPS core synthesis) (EC 2.4.-.-), encoded by Aliivibrio_sp._A13_bc59__testmultiplegenomes.RAST.CDS.2447.
- ADP-L-glycero-D-manno-heptose + heptosyl-kdo2-lipidA ⇌ ADP + heptosyl-heptosyl-kdo2-lipidA in the cytosol_0. heptosyltransferase II (LPS core synthesis) (EC 2.-.-.-), encoded by Aliivibrio_sp._A13_bc59__testmultiplegenomes.RAST.CDS.2452.

2-deoxy-D-glucose 6-phosphate degradation
- NAD + 2-Deoxy-D-gluconate ⇌ NADH + H+ + 3-Dehydro-2-deoxy-D-gluconate in the cytosol_0. 2-deoxy-D-gluconate 3-dehydrogenase (EC 1.1.1.125), encoded by Aliivibrio_sp._A13_bc59__testmultiplegenomes.RAST.CDS.3395.

spermine and spermidine degradation I
- Acetyl-CoA + Spermidine → CoA + H+ + N1-Acetylspermidine in the cytosol_0. Spermidine acetyltransferase (EC 2.3.1.57), encoded by Aliivibrio_sp._A13_bc59__testmultiplegenomes.RAST.CDS.2804.

Inositol phosphate metabolism
- H2O + Inositol 1-phosphate → Phosphate + L-Inositol in the cytosol_0. 1D myo Inositol 1 phosphate phosphohydrolase (EC 3.1.3.25), encoded by Aliivibrio_sp._A13_bc59__testmultiplegenomes.RAST.CDS.170.
- H2O + Inositol 4-phosphate → Phosphate + L-Inositol in the cytosol_0. 1D myo Inositol 4 phosphate phosphohydrolase (EC 3.1.3.25), encoded by Aliivibrio_sp._A13_bc59__testmultiplegenomes.RAST.CDS.170.

sporopollenin precursors biosynthesis
- H2O + Lauroyl-CoA → CoA + H+ + ddca in the cytosol_0. lauroyl CoA hydrolase (EC 3.1.2.2), encoded by Aliivibrio_sp._A13_bc59__testmultiplegenomes.RAST.CDS.1257.

Cyanoamino acid metabolism
- L-Glutamate + L-3-Cyanoalanine ⇌ H2O + gamma-Glutamyl-beta-cyanoalanine in the cytosol_0. (5-Glutamyl)-peptide:amino-acid 5-glutamyltransferase (EC 2.3.2.2), encoded by Aliivibrio_sp._A13_bc59__testmultiplegenomes.RAST.CDS.3154.

L-lysine biosynthesis I
- Pyruvate + L-Aspartate4-semialdehyde → 2 H2O + H+ + Dihydrodipicolinate in the cytosol_0. L Aspartate 4 semialdehyde hydro lyase adding pyruvate and cyclizing (EC 4.2.1.52), encoded by Aliivibrio_sp._A13_bc59__testmultiplegenomes.RAST.CDS.1671.

superpathway of phospholipid biosynthesis I (bacteria)
- Glycerol-3-phosphate + strcoa → CoA + 1-octadecanoyl-sn-glycerol 3-phosphate in the cytosol_0. acyl CoA sn glycerol 3 phosphate 1 O acyltransferase (EC 2.3.1.15), encoded by Aliivibrio_sp._A13_bc59__testmultiplegenomes.RAST.CDS.2191.

Tyrosine metabolism
- 5-Carboxymethyl-2-hydroxymuconate ⇌ 5-Carboxy-2-oxohept-3-enedioate in the cytosol_0. 5 Carboxymethyl 2 hydroxymuconate delta2 delta4 2 oxo delta3 isomerase (EC 5.3.3.10), encoded by Aliivibrio_sp._A13_bc59__testmultiplegenomes.RAST.CDS.2516.

rubber biosynthesis
- Isopentenyldiphosphate + Farnesyldiphosphate → PPi + H+ + trans,trans,cis-Geranylgeranyl diphosphate in the cytosol_0. Farnesyl diphosphate Isopentenyl diphosphate farnesyl cistransferase (EC 2.5.1.-), encoded by Aliivibrio_sp._A13_bc59__testmultiplegenomes.RAST.CDS.1711.

Tryptophan metabolism
- H2O + L-Tryptophan → NH3 + Pyruvate + indol in the cytosol_0. L tryptophan indole lyase deaminating pyruvate forming (EC 4.1.99.1), encoded by Aliivibrio_sp._A13_bc59__testmultiplegenomes.RAST.CDS.1168.
- 2-Amino-3-carboxymuconate semialdehyde → H2O + Quinolinate in the cytosol_0. rxn02989, encoded by unknown gene.

glycerol degradation V
- Phosphoenolpyruvate + Glycerone ⇌ Pyruvate + Glycerone-phosphate in the cytosol_0. Phosphoenolpyruvate:glycerone phosphotransferase (EC 2.7.1.121), encoded by Aliivibrio_sp._A13_bc59__testmultiplegenomes.RAST.CDS.1648.

formaldehyde oxidation II (glutathione-dependent)
- NADP + S-(Hydroxymethyl)glutathione ⇌ NADPH + H+ + S-Formylglutathione in the cytosol_0. S-(hydroxymethyl)glutathione:NADP+ oxidoreductase (EC 1.1.1.284), encoded by Aliivibrio_sp._A13_bc59__testmultiplegenomes.RAST.CDS.205 or Aliivibrio_sp._A13_bc59__testmultiplegenomes.RAST.CDS.201.

heterolactic fermentation
- NAD + 6-Phospho-D-gluconate → NADH + CO2 + D-Ribulose5-phosphate in the cytosol_0. rxn11040 (EC 1.1.1.343, 1.1.1.44), encoded by Aliivibrio_sp._A13_bc59__testmultiplegenomes.RAST.CDS.4183.

adenosylcobalamin biosynthesis II (aerobic)
- S-Adenosyl-L-methionine + UroporphyrinogenIII ⇌ S-Adenosyl-homocysteine + H+ + Precorrin 1 in the cytosol_0. S-adenosyl-L-methionine:uroporphyrinogen-III C-methyltransferase (EC 2.1.1.107), encoded by Aliivibrio_sp._A13_bc59__testmultiplegenomes.RAST.CDS.348.
- S-Adenosyl-L-methionine + Precorrin 1 ⇌ S-Adenosyl-homocysteine + Precorrin 2 in the cytosol_0. S-adenosyl-L-methionine:precorrin-1 C-methyltransferase (EC 2.1.1.107), encoded by Aliivibrio_sp._A13_bc59__testmultiplegenomes.RAST.CDS.348.

D-Alanine metabolism
- L-Alanine ⇌ D-Alanine in the cytosol_0. alanine racemase (EC 5.1.1.1), encoded by Aliivibrio_sp._A13_bc59__testmultiplegenomes.RAST.CDS.2606 or Aliivibrio_sp._A13_bc59__testmultiplegenomes.RAST.CDS.1226.
- ATP + 2 D-Alanine → ADP + Phosphate + H+ + Ala-Ala in the cytosol_0. D-AlanineD-Alanine ligase (ADP-forming) (EC 6.3.2.4), encoded by Aliivibrio_sp._A13_bc59__testmultiplegenomes.RAST.CDS.4124.

Butanoate metabolism
- ATP + CoA + Acetoacetate → PPi + AMP + H+ + Acetoacetyl-CoA in the cytosol_0. Acetoacetate:CoA ligase (AMP-forming) (EC 6.2.1.16), encoded by Aliivibrio_sp._A13_bc59__testmultiplegenomes.RAST.CDS.2004 or Aliivibrio_sp._A13_bc59__testmultiplegenomes.RAST.CDS.1445 or Aliivibrio_sp._A13_bc59__testmultiplegenomes.RAST.CDS.92 or Aliivibrio_sp._A13_bc59__testmultiplegenomes.RAST.CDS.1997.

Biosynthesis of unsaturated fatty acids
- H2O + strcoa → CoA + H+ + ocdca in the cytosol_0. Stearoyl CoA hydrolase (EC 3.1.2.2), encoded by Aliivibrio_sp._A13_bc59__testmultiplegenomes.RAST.CDS.1257.

ophiobolin F biosynthesis
- Isopentenyldiphosphate + Geranylgeranyl diphosphate → PPi + H+ + pendp in the cytosol_0. geranylgeranyl diphosphate isopentenyl diphosphate transtransferase (EC 2.5.1.81), encoded by Aliivibrio_sp._A13_bc59__testmultiplegenomes.RAST.CDS.2584.

enterobacterial common antigen biosynthesis
- UDP-N-acetylglucosamine + Undecaprenylphosphate ⇌ UMP + Undecaprenyl diphospho N-acetyl-glucosamine in the cytosol_0. UDP N acetyl D glucosamine undecaprenyl phosphate N acetyl D glucosamine phosphotransferase (EC 2.7.8.33), encoded by Aliivibrio_sp._A13_bc59__testmultiplegenomes.RAST.CDS.2486.

long-chain fatty acid activation
- ATP + CoA + ocdca → PPi + AMP + H+ + strcoa in the cytosol_0. acyl coenzyme A ligase (EC 6.2.1.3), encoded by Aliivibrio_sp._A13_bc59__testmultiplegenomes.RAST.CDS.1445 or Aliivibrio_sp._A13_bc59__testmultiplegenomes.RAST.CDS.2004 or Aliivibrio_sp._A13_bc59__testmultiplegenomes.RAST.CDS.1997 or Aliivibrio_sp._A13_bc59__testmultiplegenomes.RAST.CDS.92.
- ATP + CoA + Myristic acid → PPi + AMP + H+ + Myristoyl-CoA in the cytosol_0. acyl coenzyme A ligase (EC 6.2.1.3), encoded by Aliivibrio_sp._A13_bc59__testmultiplegenomes.RAST.CDS.2004 or Aliivibrio_sp._A13_bc59__testmultiplegenomes.RAST.CDS.1445 or Aliivibrio_sp._A13_bc59__testmultiplegenomes.RAST.CDS.92 or Aliivibrio_sp._A13_bc59__testmultiplegenomes.RAST.CDS.1997.

L-ascorbate degradation I (bacterial, anaerobic)
- L-Ascorbate [extracellular_0] + Phosphoenolpyruvate [cytosol_0] ⇌ Pyruvate [cytosol_0] + L-Ascorbate 6-phosphate [cytosol_0]. L-ascorbate transport via PEP:Pyr PTS (periplasm), encoded by Aliivibrio_sp._A13_bc59__testmultiplegenomes.RAST.CDS.2915.

beta-Alanine metabolism
- NADH + 2 H+ + beta-Alanine ⇌ H2O + NAD + 3-Aminopropanal in the cytosol_0. 3 aminopropanal NAD plus oxidoreductase (EC 1.2.1.-, 1.2.1.19, 1.2.1.3), encoded by Aliivibrio_sp._A13_bc59__testmultiplegenomes.RAST.CDS.1416 or Aliivibrio_sp._A13_bc59__testmultiplegenomes.RAST.CDS.683.
- ATP + beta-Alanine + Pantoate → PPi + AMP + 2 H+ + PAN in the cytosol_0. Pantoate beta alanine ligase AMP forming (EC 6.3.2.1), encoded by Aliivibrio_sp._A13_bc59__testmultiplegenomes.RAST.CDS.2728.

Aminobenzoate degradation
- H2O + 4-Nitrophenyl phosphate → Phosphate + PNP in the cytosol_0. 4-Nitrophenyl phosphate phosphohydrolase (EC 3.1.3.1, 3.1.3.2, 3.1.3.41), encoded by Aliivibrio_sp._A13_bc59__testmultiplegenomes.RAST.CDS.674 or Aliivibrio_sp._A13_bc59__testmultiplegenomes.RAST.CDS.1069.

superpathway of histidine, purine, and pyrimidine biosynthesis
- S-Dihydroorotate + Ubiquinone-8 → Orotate + Ubiquinol-8 in the cytosol_0. S dihydroorotate quinone oxidoreductase (EC 1.3.3.1, 1.3.5.2), encoded by Aliivibrio_sp._A13_bc59__testmultiplegenomes.RAST.CDS.916.

9-decynoate biosynthesis
- ATP + Decanoate + ACP → PPi + AMP + H+ + Decanoyl-ACP in the cytosol_0. acyl-[acyl-carrier-protein] synthetase  (n-C10:0) (EC 6.2.1.20), encoded by Aliivibrio_sp._A13_bc59__testmultiplegenomes.RAST.CDS.1403 or (Aliivibrio_sp._A13_bc59__testmultiplegenomes.RAST.CDS.1474 or Aliivibrio_sp._A13_bc59__testmultiplegenomes.RAST.CDS.419 or Aliivibrio_sp._A13_bc59__testmultiplegenomes.RAST.CDS.420).

superpathway of purine nucleotides de novo biosynthesis II
- ATP + Formate + GAR → ADP + Phosphate + H+ + N-Formyl-GAR in the cytosol_0. glycinamide ribonucleotide transformylase (EC 2.1.2.-), encoded by Aliivibrio_sp._A13_bc59__testmultiplegenomes.RAST.CDS.1142.

thiamine diphosphate biosynthesis I (E. coli)
- 2 H+ + 4-Amino-2-methyl-5-diphosphomethylpyrimidine + (2R,5Z)-4-methyl-5-[2-(phosphonatooxy)ethylidene]-2,5-dihydro-1,3-thiazole-2-carboxylate → CO2 + PPi + Thiamine phosphate in the cytosol_0. thiamin phosphate synthase (EC 2.5.1.3), encoded by Aliivibrio_sp._A13_bc59__testmultiplegenomes.RAST.CDS.2354 or Aliivibrio_sp._A13_bc59__testmultiplegenomes.RAST.CDS.3648.

base-degraded thiamine salvage
- H2O + H+ + (4-amino-2-methylpyrimidin-5-yl)methanaminium ⇌ NH3 + Toxopyrimidine in the cytosol_0. 4-amino-5-aminomethyl-2-methylpyrimidine aminohydrolase (EC 3.5.99.2), encoded by Aliivibrio_sp._A13_bc59__testmultiplegenomes.RAST.CDS.3645 or Aliivibrio_sp._A13_bc59__testmultiplegenomes.RAST.CDS.3646.

thiazole biosynthesis II (aerobic bacteria)
- PPi + Adenylated-ThiS-Proteins → ATP + C-terminal Gly-Gly residue in the cytosol_0. ATP:[ThiS] adenylyltransferase (EC 2.7.7.73, 2.7.7.M15), encoded by Aliivibrio_sp._A13_bc59__testmultiplegenomes.RAST.CDS.2355.
- 2 H2O + H+ + (2R,5Z)-4-methyl-5-[2-(phosphonatooxy)ethylidene]-2,5-dihydro-1,3-thiazole-2-carboxylate + C-terminal Gly-Gly residue → 1-deoxy-D-xylulose5-phosphate + Iminoglycine + C-terminal Gly-NH-CH(2)-C(O)SH residue in the cytosol_0. thiazole synthase (EC 2.8.1.10), encoded by Aliivibrio_sp._A13_bc59__testmultiplegenomes.RAST.CDS.2357.

bis(guanylyl molybdenum cofactor) biosynthesis
- H+ + Molybdopterin + Mo-molybdopterin ⇌ H2O + bis(molybdenum cofactor) in the cytosol_0. rxn41683_c0, encoded by Aliivibrio_sp._A13_bc59__testmultiplegenomes.RAST.CDS.1052.
- 2 GTP + bis(molybdenum cofactor) ⇌ 2 PPi + bis(guanylyl molybdopterin) cofactor in the cytosol_0. rxn44539_c0 (EC 2.7.7.77), encoded by Aliivibrio_sp._A13_bc59__testmultiplegenomes.RAST.CDS.1052.

L-lysine degradation VII
- H2O2 + 2-Oxo-6-aminocaproate → H2O + CO2 + 5-Aminopentanoate in the cytosol_0. RXN-8243, encoded by unknown gene.

prenylated FMNH2 biosynthesis
- FMNH2 + DMAP ⇌ Phosphate + 3,3,4,5-tetramethyl-7-[(2S,3S,4R)-2,3,4-trihydroxy-5-(phosphonatooxy)pentyl]-2,3-dihydro-1H,7H-naphtho[1,8-fg]pteridine-9,11(8H,10H)-dione in the cytosol_0. rxn46694_c0 (EC 2.5.1.129), encoded by Aliivibrio_sp._A13_bc59__testmultiplegenomes.RAST.CDS.2572.

biotin biosynthesis II
- L-Lysine + 8-Amino-7-oxononanoate ⇌ 7-8-Diaminononanoate + Allysine in the cytosol_0. L-lysine:8-amino-7-oxononanoate aminotransferase (EC 2.6.1.105), encoded by Aliivibrio_sp._A13_bc59__testmultiplegenomes.RAST.CDS.3732.

thiazole biosynthesis I (facultative anaerobic bacteria)
- NADPH + S-Adenosyl-L-methionine + L-Tyrosine ⇌ NADP + L-Methionine + p-Cresol + 5'-Deoxyadenosine + Iminoglycine in the cytosol_0. rxn42709_c0 (EC 4.1.99.19), encoded by Aliivibrio_sp._A13_bc59__testmultiplegenomes.RAST.CDS.2358.

guanylyl molybdenum cofactor biosynthesis
- GTP + Mo-molybdopterin ⇌ PPi + MGD in the cytosol_0. MobA (EC 2.7.7.77), encoded by Aliivibrio_sp._A13_bc59__testmultiplegenomes.RAST.CDS.1052.

pyruvate fermentation to acetate and lactate I
- NAD + CoA + Pyruvate → NADH + CO2 + Acetyl-CoA in the cytosol_0. pyruvate:NAD+ 2-oxidoreductase (CoA-acetylating) (EC 1.2.1.-, 1.2.1.M10, 1.2.4.1), encoded by Aliivibrio_sp._A13_bc59__testmultiplegenomes.RAST.CDS.2045 or Aliivibrio_sp._A13_bc59__testmultiplegenomes.RAST.CDS.2718 or Aliivibrio_sp._A13_bc59__testmultiplegenomes.RAST.CDS.2720 or Aliivibrio_sp._A13_bc59__testmultiplegenomes.RAST.CDS.2719.

S-methyl-5'-thioadenosine degradation III
- H2O + H+ + 5-Methylthioadenosine → NH3 + 5'-Deoxy-5'-methylthioinosine in the cytosol_0. S methyl 5 thioadenosine amidohydrolase (EC 3.5.4.31), encoded by Aliivibrio_sp._A13_bc59__testmultiplegenomes.RAST.CDS.747 or Aliivibrio_sp._A13_bc59__testmultiplegenomes.RAST.CDS.894.

bis(tungstenpterin) cofactor biosynthesis
- H2O [cytosol_0] + ATP [cytosol_0] + tungstate [extracellular_0] → ADP [cytosol_0] + Phosphate [cytosol_0] + H+ [cytosol_0] + tungstate [cytosol_0]. tungstate transport via ABC system (periplasm) (EC 7.3.2.g), encoded by Aliivibrio_sp._A13_bc59__testmultiplegenomes.RAST.CDS.1051 or Aliivibrio_sp._A13_bc59__testmultiplegenomes.RAST.CDS.1050 or Aliivibrio_sp._A13_bc59__testmultiplegenomes.RAST.CDS.1049.

methylerythritol phosphate pathway I
- H2O + 1-Hydroxy-2-methyl-2-butenyl 4-diphosphate + Oxidized-flavodoxins ⇌ 2 H+ + 2-C-methyl-D-erythritol2-4-cyclodiphosphate + Reduced-flavodoxins in the cytosol_0. rxn43581_c0 (EC 1.17.7.3), encoded by Aliivibrio_sp._A13_bc59__testmultiplegenomes.RAST.CDS.185.

UDP-N-acetyl-beta-L-fucosamine biosynthesis
- UDP-2-acetamido-2,6-dideoxy-beta-L-talose ⇌ UDP-2-acetamido-2,6-dideoxy-L-galactose(2-) in the cytosol_0. UDP-2-acetamido-2,6-dideoxy-beta-L-talose 2-epimerase (EC 5.1.3.28), encoded by Aliivibrio_sp._A13_bc59__testmultiplegenomes.RAST.CDS.2499.

lipoate biosynthesis and incorporation III (Bacillus)
- Octanoyl-ACP + Gcv-H ⇌ H+ + ACP + N(6)-octanoyl-L-lysine residue in the cytosol_0. octanoyl:GcvH transferase (EC 2.3.1.181), encoded by Aliivibrio_sp._A13_bc59__testmultiplegenomes.RAST.CDS.319.

glycogen degradation I
- Phosphate + Maltotetraose → Glucose-1-phosphate + Amylotriose in the cytosol_0. maltodextrin phosphorylase (EC 2.4.1.1), encoded by Aliivibrio_sp._A13_bc59__testmultiplegenomes.RAST.CDS.2882.

iron reduction and absorption
- 2 Fe2+ + NAD + H+ ⇌ 2 fe3 + NADH in the cytosol_0. Fe2 plus NAD plus oxidoreductase (EC 1.16.1.7), encoded by unknown gene.